A KEGG organism pathway
Organism: Sulfurovum indicum (Prokaryotes > Bacteria > Campylobacterota > Sulfurovum)
Projected from a reference pathway through KEGG orthologs, so not all of it need apply to this organism.

Reactions
Crotonoyl-CoA => (S)-3-Hydroxybutanoyl-CoA. (S)-3-Hydroxybutanoyl-CoA <=> Crotonoyl-CoA + H2O (R03026, EC 4.2.1.17). Catalysed by 3-hydroxyacyl-CoA dehydrogenase / enoyl-CoA hydratase / 3-hydroxybutyryl-CoA epimerase: IMZ28_04535.
(S)-3-Hydroxybutanoyl-CoA <=> Acetoacetyl-CoA. (S)-3-Hydroxybutanoyl-CoA + NAD+ <=> Acetoacetyl-CoA + NADH + H+ (R01975, EC 1.1.1.35). Catalysed by 3-hydroxyacyl-CoA dehydrogenase / enoyl-CoA hydratase / 3-hydroxybutyryl-CoA epimerase: IMZ28_04535.
Acetoacetyl-CoA => Acetyl-CoA. 2 Acetyl-CoA <=> CoA + Acetoacetyl-CoA (R00238, EC 2.3.1.16, 2.3.1.9). Catalysed by acetyl-CoA C-acetyltransferase: IMZ28_04530.

The pathway described above: Lysine degradation - Sulfurovum indicum
KEGG pathway sinu00310
Class: Metabolism > Amino acid metabolism
